Mycolic acid biosynthesis in Gordonia otitidis NBRC 100426

Class: Lipid metabolism. Proteins placed by automatic annotation (unreviewed entries).

Member: enoyl-[acyl-carrier-protein] reductase (NADH) (EC 1.3.1.9). Genes: fabI (GOOTI_132_00330, H5TNH4)
  a 2,3-saturated acyl-CoA + NAD(+) = a (2E)-enoyl-CoA + NADH + H(+) [RHEA:18177]
  a 2,3-saturated acyl-[ACP] + NAD(+) = a (2E)-enoyl-[ACP] + NADH + H(+) [RHEA:10240]
Other members. Genes: fabF (GOOTI_065_00530, H5TIZ0), fabF (GOOTI_214_00080, H5TSC4)
